# Phototransduction - fly - Plectropomus leopardus (leopard coralgrouper)
KEGG pathway plep04745
Organism: Plectropomus leopardus (leopard coralgrouper) (Eukaryotes > Animals > Fishes > other Teleostei)
Genes are placed on KEGG's reference pathway by orthology. The organism may not use every step.
Class: Organismal Systems > Sensory system

Interactions and regulation (reference wiring, genes placed by orthology)
* Key: -> activation, -| inhibition, => induced expression, =| repressed expression, --- binding, -+- dissociation, ..> indirect effect, -/- lost interaction, ... state change.
* calm3a group (calm3a, calml4a, calm1a, calm2a, calm1b, 121957623 [CALM]) --- myo3b/myo3a
* myo3b/myo3a --- actb1 group (actb1, actb2, 121944078 [ACTB_G1], 121944669 [ACTB_G1])
* plcb2 group (plcb2, plcb4b, plcb1l, plcb3) -> Diacylglycerol; D-myo-Inositol 1,4,5-trisphosphate
* Diacylglycerol -> prkcaa/prkcab
* prkcaa/prkcab -> trpc4b/121952136 [TRPC4] (phosphorylation)
* D-myo-Inositol 1,4,5-trisphosphate -> itpr1b/121952968 [ITPR1]
* Arachidonate -> trpc4b/121952136 [TRPC4]
* Calcium cation -> prkcaa/prkcab
* Calcium cation --- calm3a group
* Calcium cation ..> trpc4b/121952136 [TRPC4]

Genes
* calm3a (121942908): calmodulin [K02183]
* calml4a (121944891): calmodulin [K02183]
* calm1a (121953220): calmodulin [K02183]
* calm2a (121954327): calmodulin [K02183]
* calm1b (121956005): calmodulin [K02183]
* 121957623: calmodulin [K02183]
* prkcaa (121941841): protein kinase C, alpha, a isoform X1 [K02677; EC 2.7.11.13]
* prkcab (121956776): protein kinase C alpha type [K02677; EC 2.7.11.13]
* 121941940: calcium/calmodulin-dependent protein kinase type II delta 2 chain isoform X1 [K04515; EC 2.7.11.17]
* camk2b1 (121945071): calcium/calmodulin-dependent protein kinase type II subunit gamma isoform X1 [K04515; EC 2.7.11.17]
* camk2a (121952163): LOW QUALITY PROTEIN: calcium/calmodulin-dependent protein kinase type II subunit alpha [K04515; EC 2.7.11.17]
* 121952669: calcium/calmodulin-dependent protein kinase type II subunit alpha-like [K04515; EC 2.7.11.17]
* camk2g2 (121954606): calcium/calmodulin-dependent protein kinase type II subunit gamma isoform X1 [K04515; EC 2.7.11.17]
* 121959037: calcium/calmodulin-dependent protein kinase type II subunit gamma-like [K04515; EC 2.7.11.17]
* camk2d1 (121961873): calcium/calmodulin-dependent protein kinase type II delta 1 chain isoform X1 [K04515; EC 2.7.11.17]
* itpr1b (121952371): inositol 1,4,5-trisphosphate receptor type 1 isoform X1 [K04958]
* 121952968: inositol 1,4,5-trisphosphate receptor type 1 isoform X1 [K04958]
* trpc4b (121943244): transient receptor potential cation channel subfamily C member 4 [K04967]
* 121952136: transient receptor potential cation channel subfamily C member 4 [K04967]
* actb1 (121941735): actin, cytoplasmic 1 [K05692]
* 121944078: actin, cytoplasmic 1-like isoform X1 [K05692]
* 121944669: LOW QUALITY PROTEIN: actin, cytoplasmic 1-like [K05692]
* actb2 (121957309): actin, cytoplasmic 2 [K05692]
* plcb2 (121953951): 1-phosphatidylinositol 4,5-bisphosphate phosphodiesterase beta-2 [K05858; EC 3.1.4.11]
* plcb4b (121955137): LOW QUALITY PROTEIN: 1-phosphatidylinositol 4,5-bisphosphate phosphodiesterase beta-4-like [K05858; EC 3.1.4.11]
* plcb1l (121955489): LOW QUALITY PROTEIN: 1-phosphatidylinositol 4,5-bisphosphate phosphodiesterase beta-1 [K05858; EC 3.1.4.11]
* plcb3 (121961861): 1-phosphatidylinositol 4,5-bisphosphate phosphodiesterase beta-3 [K05858; EC 3.1.4.11]
* myo3b (121949065): myosin-IIIb [K08834; EC 2.7.11.1]
* myo3a (121960704): myosin-IIIa isoform X1 [K08834; EC 2.7.11.1]
* dagla (121958823): sn1-specific diacylglycerol lipase [K13806; EC 3.1.1.116]
* daglb (121959174): sn1-specific diacylglycerol lipase [K13806; EC 3.1.1.116]
